Lipoprotein biosynthesis (signal peptide cleavage) in Roseinatronobacter bogoriensis subsp. barguzinensis

Class: Protein modification. Proteins placed by automatic annotation (unreviewed entries).

Other members. Genes: lspA (BG454_04075, A0A2K8K852)
